A KEGG organism pathway
Organism: Actinomadura parvosata subsp. kistnae (Prokaryotes > Bacteria > Actinomycetota > Nonomuraea)
Projected from a reference pathway through KEGG orthologs, so not all of it need apply to this organism.
Only part of this genome's gene assignments is listed here.

## Reactions
p-Tolualdehyde => Toluate. p-Tolualdehyde + NADP+ + H2O <=> Toluate + NADPH + H+ (R05289, EC 1.2.1.28). Catalysed by benzaldehyde dehydrogenase (NAD): BKM31_07440.
2-Methylbenzaldehyde => o-Toluate. 2-Methylbenzaldehyde + NADP+ + H2O <=> o-Toluate + NADPH + H+ (R05663, EC 1.2.1.28). Catalysed by benzaldehyde dehydrogenase (NAD): BKM31_07440.
3-Methylbenzaldehyde => m-Methylbenzoate. 3-Methylbenzaldehyde + NADP+ + H2O <=> m-Methylbenzoate + NADPH + H+ (R05664, EC 1.2.1.28). Catalysed by benzaldehyde dehydrogenase (NAD): BKM31_07440.
2-Hydroxy-2,4-pentadienoate => 4-Hydroxy-2-oxopentanoate. 2-Hydroxy-2,4-pentadienoate + H2O <=> 4-Hydroxy-2-oxopentanoate (R02601, EC 4.2.1.80). Catalysed by 2-keto-4-pentenoate hydratase: BKM31_47340.
2-Hydroxy-5-methyl-cis,cis-muconic semialdehyde => 2-Hydroxy-5-methyl-cis,cis-muconate. 2-Hydroxy-5-methyl-cis,cis-muconic semialdehyde + NAD+ + H2O <=> 2-Hydroxy-5-methyl-cis,cis-muconate + NADH + H+ (R05353, EC 1.2.1.85). Catalysed by aminomuconate-semialdehyde/2-hydroxymuconate-6-semialdehyde dehydrogenase: BKM31_47335.
2-Hydroxy-5-methyl-cis,cis-muconate <=> 2-Oxo-5-methyl-cis-muconate (R05389, EC 5.3.2.6). Catalysed by 4-oxalocrotonate tautomerase: BKM31_11370.
2-Hydroxy-5-methyl-cis,cis-muconic semialdehyde => 2-Hydroxy-cis-hex-2,4-dienoate. 2-Hydroxy-5-methyl-cis,cis-muconic semialdehyde + H2O <=> Formate + 2-Hydroxy-cis-hex-2,4-dienoate (R05865, EC 3.7.1.9). Catalysed by 2-hydroxymuconate-semialdehyde hydrolase: BKM31_20825.

Name of this pathway: Xylene degradation - Actinomadura parvosata subsp. kistnae
KEGG pathway noa00622
Class: Metabolism > Xenobiotics biodegradation and metabolism
